Glycerolipid metabolism - Theropithecus gelada (gelada)
KEGG pathway tge00561
Organism: Theropithecus gelada (gelada) (Eukaryotes > Animals > Mammals > Primates)
Genes are placed on KEGG's reference pathway by orthology. The organism may not use every step.
Class: Metabolism > Lipid metabolism

## Triacylglycerol biosynthesis (module M00089, complete in this genome)
(1) sn-Glycerol 3-phosphate => 1-Acyl-sn-glycerol 3-phosphate. sn-Glycerol 3-phosphate + Acyl-CoA <=> 1-Acyl-sn-glycerol 3-phosphate + CoA (R00851, EC 2.3.1.15). Catalysed by glycerol-3-phosphate O-acyltransferase 1/2: GPAT2 (112604741), GPAM (112631838); glycerol-3-phosphate O-acyltransferase 3/4: GPAT3 (112624806), GPAT4 (112630393).
(2) 1-Acyl-sn-glycerol 3-phosphate => Phosphatidate. Phosphatidate + CoA <=> 1-Acyl-sn-glycerol 3-phosphate + Acyl-CoA (R02241, EC 2.3.1.51). Catalysed by lysophosphatidate acyltransferase: AGPAT2 (112608140), AGPAT1 (112623221); lysocardiolipin and lysophospholipid acyltransferase: LCLAT1 (112605249); lysophospholipid acyltransferase 1/2: MBOAT2 (112604860), MBOAT1 (112623828); lysophosphatidic acid acyltransferase / lysophosphatidylinositol acyltransferase: AGPAT3 (112620483), AGPAT4 (112623290); lysophosphatidiate acyltransferase: AGPAT5 (112630005).
(3) Phosphatidate => 1,2-Diacyl-sn-glycerol. Phosphatidate + H2O <=> 1,2-Diacyl-sn-glycerol + Orthophosphate (R02239, EC 3.1.3.4). Catalysed by phospholipid phosphatase: PLPP2 (112612311), PLPP3 (112621392), PLPP1 (112626739); phosphatidate phosphatase LPIN: LPIN1 (112604678), LPIN2 (112611350), LPIN3 (112633056); diacylglycerol diphosphate phosphatase / phosphatidate phosphatase: PLPP5 (112630796), PLPP4 (112631653).
(4) 1,2-Diacyl-sn-glycerol => Triacylglycerol. Triacylglycerol + CoA <=> 1,2-Diacyl-sn-glycerol + Acyl-CoA (R02251, EC 2.3.1.20). Catalysed by diacylglycerol O-acyltransferase 1: DGAT1 (112629859); diacylglycerol O-acyltransferase 2: DGAT2 (112606124); 2-acylglycerol O-acyltransferase 3: MOGAT3 (112620037).

## Acylglycerol degradation (module M00098, complete in this genome)
(1) Triacylglycerol => 1,2-Diacyl-sn-glycerol. Triacylglycerol + H2O <=> 1,2-Diacyl-sn-glycerol + Fatty acid (R02250, EC 3.1.1.3). Catalysed by bile salt-stimulated lipase: CEL (112608040); patatin-like phospholipase domain-containing protein 3: PNPLA3 (112633807); pancreatic triacylglycerol lipase: PNLIP (112631141); pancreatic lipase-related protein 1: PNLIPRP1 (112631455); pancreatic lipase-related protein 2: PNLIPRP2 (112631366); pancreatic lipase-related protein 3: PNLIPRP3 (112631791); gastric triacylglycerol lipase: LIPF (112631199); patatin-like phospholipase domain-containing protein 2: PNPLA2 (112607117); hepatic triacylglycerol lipase: LIPC (112627666); endothelial lipase: LIPG (112611440).
(2) 1,2-Diacyl-sn-glycerol => 1-Acylglycerol. 1,2-Diacyl-sn-glycerol + H2O <=> 1-Acylglycerol + Fatty acid (R02687, EC 3.1.1.3). Catalysed by bile salt-stimulated lipase: CEL; patatin-like phospholipase domain-containing protein 3: PNPLA3; pancreatic triacylglycerol lipase: PNLIP; pancreatic lipase-related protein 1: PNLIPRP1; pancreatic lipase-related protein 2: PNLIPRP2; pancreatic lipase-related protein 3: PNLIPRP3; gastric triacylglycerol lipase: LIPF; patatin-like phospholipase domain-containing protein 2: PNPLA2; hepatic triacylglycerol lipase: LIPC; endothelial lipase: LIPG.
(3) 1-Acylglycerol => Glycerol. 1-Acylglycerol + H2O <=> Glycerol + Fatty acid (R01351, EC 3.1.1.23). Catalysed by acylglycerol lipase: MGLL (112618324); abhydrolase domain-containing protein 16A: ABHD16A (112622694).

## Further reactions
Glycerol => sn-Glycerol 3-phosphate. ATP + Glycerol <=> ADP + sn-Glycerol 3-phosphate (R00847, EC 2.7.1.30). Catalysed by glycerol kinase: GK (112615454), GK3 (112624693), GK2 (112624740).
1-Acylglycerol => 1-Acyl-sn-glycerol 3-phosphate. ATP + 1-Acylglycerol <=> ADP + 1-Acyl-sn-glycerol 3-phosphate (R02757, EC 2.7.1.94). Catalysed by acylglycerol kinase: AGK (112620609).
1-Acylglycerol => 1,2-Diacyl-sn-glycerol. Acyl-CoA + 1-Acylglycerol <=> CoA + 1,2-Diacyl-sn-glycerol (R03755, EC 2.3.1.22). Catalysed by 2-acylglycerol O-acyltransferase 3: MOGAT3; 2-acylglycerol O-acyltransferase 2: MOGAT2 (112606812); 2-acylglycerol O-acyltransferase 1: MOGAT1 (112636641).
1,2-Diacyl-sn-glycerol => Phosphatidate. ATP + 1,2-Diacyl-sn-glycerol <=> ADP + Phosphatidate (R02240, EC 2.7.1.107). Catalysed by diacylglycerol kinase (ATP): DGKZ (112606204), DGKE (112609448), DGKH (112610906), DGKK (112615927), DGKG (112618490), DGKI (112620596), DGKB (112621144), DGKQ (112625491), DGKA (112634237), DGKD (112636396).
Digalactosyl-diacylglycerol => 1,2-Diacyl-3-beta-D-galactosyl-sn-glycerol. Digalactosyl-diacylglycerol + H2O <=> 1,2-Diacyl-3-beta-D-galactosyl-sn-glycerol + D-Galactose (R04470, EC 3.2.1.22). Catalysed by alpha-galactosidase: GLA (112616156).
Triacylglycerol => Fatty acid + 1,2-Diacyl-sn-glycerol. Glycerol + Fatty acid <=> Triacylglycerol (R01350, EC 3.1.1.34). Catalysed by lipoprotein lipase: LPL (112629737).
1-Acylglycerol => 1,2-Diacyl-sn-glycerol. 2,3-Dehydroacyl-CoA + 1-Acylglycerol <=> CoA + 1,2-Diacyl-sn-glycerol (R03756, EC 2.3.1.22). Catalysed by 2-acylglycerol O-acyltransferase 3: MOGAT3; 2-acylglycerol O-acyltransferase 2: MOGAT2; 2-acylglycerol O-acyltransferase 1: MOGAT1.
Glycerone => Glycerone phosphate. ATP + Glycerone <=> ADP + Glycerone phosphate (R01011, EC 2.7.1.29). Catalysed by triose/dihydroxyacetone kinase / FAD-AMP lyase (cyclizing): TKFC (112605798).
Glycerol <=> D-Glyceraldehyde. Glycerol + NAD+ <=> D-Glyceraldehyde + NADH + H+ (R01036, EC 1.1.1.21). Catalysed by aldehyde reductase: 112620015, AKR1B1 (112620516), 112621549, 112621550, 112621830, 112621838.
D-Glyceraldehyde <=> D-Glycerate. D-Glyceraldehyde + NAD+ + H2O <=> D-Glycerate + NADH + H+ (R01752, EC 1.2.1.3). Catalysed by aldehyde dehydrogenase (NAD+): ALDH1B1 (112608057), ALDH3A2 (112609860), ALDH2 (112634095); aldehyde dehydrogenase family 9 member A1: ALDH9A1 (112608179); aldehyde dehydrogenase family 7 member A1: ALDH7A1 (112626208).
D-Glycerate => 2-Phospho-D-glycerate. D-Glycerate + ATP <=> 2-Phospho-D-glycerate + ADP (R08572, EC 2.7.1.165). Catalysed by glycerate 2-kinase: GLYCTK (112619673).
Glycerol <=> D-Glyceraldehyde. Glycerol + NADP+ <=> D-Glyceraldehyde + NADPH + H+ (R01041, EC 1.1.1.2, 1.1.1.21). Catalysed by alcohol dehydrogenase (NADP+): AKR1A1 (112623751); aldehyde reductase: 112620015, AKR1B1, 112621549, 112621550, 112621830, 112621838.

## Compounds on the reference map, across all species
UDP-glucose; Acyl-CoA; sn-Glycerol 3-phosphate; D-Glucose 1-phosphate; Glycerone phosphate; Glycerol; Fatty acid; Acyl-[acyl-carrier protein]; Glycerone; 3-Phospho-D-glycerate; D-Glycerate; Phosphatidate; Triacylglycerol; D-Glyceraldehyde; 2-Phospho-D-glycerate; 1,2-Diacyl-sn-glycerol; 1-Acyl-sn-glycerol 3-phosphate; 3-Hydroxypropanal; 1-Acylglycerol; Acyl phosphate; Propane-1,3-diol; 1,2-Diacyl-3-beta-D-galactosyl-sn-glycerol; 3-D-Glucosyl-1,2-diacylglycerol; 2-Acyl-3-O-(beta-D-galactosyl)-sn-glycerol; 1,2-Diacyl-3-[3-(alpha-D-N-acetylneuraminyl)-beta-D-galactosyl]-sn-glycerol; 3-beta-D-Galactosyl-sn-glycerol; Digalactosyl-diacylglycerol; Acyl1-monogalactosyl-diacylglycerol; Diglucosyldiacylglycerol; Glycerophosphoglycoglycerolipid; Lipoteichoic acid; 1,2-Diacyl-3-alpha-D-glucosyl-sn-glycerol; alpha-Kojibiosyldiacylglycerol; UDP-6-sulfoquinovose; Sulfoquinovosyldiacylglycerol; Glycerophosphoglycoglycerolipid; Lipoteichoic acid; 1,2-Diacyl-3-O-[beta-D-galactosyl-(1->6)-beta-D-galactosyl]-sn-glycerol

## Modules complete in this genome
Acylglycerol degradation (M00098)
Triacylglycerol biosynthesis (M00089)

## Related pathways
Glycolysis / Gluconeogenesis; Fatty acid degradation; Glycerophospholipid metabolism
